Tyrosine metabolism in Kluyvera georgiana ATCC 51603
Subsystem of AGORA2 Kluyvera georgiana ATCC 51603, a genome-scale metabolic model of Kluyvera georgiana ATCC 51603, version 2.01. It holds 6 reactions and 11 genes.
Reactions are grouped by the subsystem they have in other AGORA2 strains.

reaction | equation | compartment | EC | gene rule | PMID
3HPHACOX: 3-Hydroxyphenylacetate,NADH:oxygen oxidoreductase (3-hydroxylating) | 3-Hydroxyphenylacetate + H+ + NADH + O2 -> (3,4-dihydroxyphenyl)acetate + H2O + NAD+ | cytoplasm | 1.14.13.3 | M989_RS18680 | -
4HP34DHPD: 4-hydroxyphenylacetate,nadh[c]:oxygen oxidoreductase (3-hydroxylating) | 4-hydroxyphenylacetate + H+ + NADH + O2 -> (3,4-dihydroxyphenyl)acetate + H2O + NAD+ | cytoplasm | 1.14.13.3 | M989_RS18680 | -
PPND: prephenate dehydrogenase | NAD+ + Prephenate -> 3-(4-hydroxyphenyl)pyruvate + CO2 + NADH | cytoplasm | 1.3.1.12 | M989_RS06165 | -
34HPPOR: 4-Hydroxyphenylpyruvate:Oxygen Oxidoreductase | 3-(4-hydroxyphenyl)pyruvate + O2 -> CO2 + homogentisate | cytoplasm | 1.13.11.27 | M989_RS12785 or M989_RS12790 | -
TYRTA: Tyrosine Transaminase | 2-Oxoglutarate + L-tyrosine <-> 3-(4-hydroxyphenyl)pyruvate + L-glutamate | cytoplasm | 2.6.1.1, 2.6.1.5, 2.6.1.57, 2.6.1.9 | M989_RS19735 or M989_RS19390 or M989_RS19295 or M989_RS21715 or M989_RS08825 or M989_RS15030 or (M989_RS08710 and unknown gene) | -
PPND2: PrephenateNADP+ oxidoreductase(decarboxylating) | NADP+ + Prephenate -> 3-(4-hydroxyphenyl)pyruvate + CO2 + NADPH | cytoplasm | 1.3.1.13 | M989_RS06165 | -